L-phenylalanine degradation in Chaetomium globosum CBS 148.51

Class: Amino-acid degradation. Proteins placed by automatic annotation (unreviewed entries).

Sub-pathway: acetoacetate and fumarate from L-phenylalanine
Step 6 of 6: fumarylacetoacetase (EC 3.7.1.2). Genes: CHGG_00060 (Q2HI94)
  4-fumarylacetoacetate + H2O = acetoacetate + fumarate + H(+) [RHEA:10244]

Not placed at a step:
Other members. Genes: CHGG_08868 (Q2GT36), CHGG_07909 (Q2GVU5)
